L-proline biosynthesis in Pedobacter miscanthi

Class: Amino-acid biosynthesis. Proteins placed by automatic annotation (unreviewed entries).

Sub-pathway: L-glutamate 5-semialdehyde from L-glutamate
Step 1 of 2: glutamate 5-kinase (EC 2.7.2.11). Genes: proB (DRW42_15495, A0A366KWG2)
  L-glutamate + ATP = L-glutamyl 5-phosphate + ADP [RHEA:14877]
Step 2 of 2: glutamate-5-semialdehyde dehydrogenase (EC 1.2.1.41). Genes: proA (DRW42_15490, A0A366KW85)
  L-glutamate 5-semialdehyde + phosphate + NADP(+) = L-glutamyl 5-phosphate + NADPH + H(+) [RHEA:19541]

Sub-pathway: L-proline from L-glutamate 5-semialdehyde
Step 1 of 1: pyrroline-5-carboxylate reductase (EC 1.5.1.2). Genes: proC (DRW42_04295, A0A366L8Q2)
  L-proline + NAD(+) = (S)-1-pyrroline-5-carboxylate + NADH + 2 H(+) [RHEA:14105]
  L-proline + NADP(+) = (S)-1-pyrroline-5-carboxylate + NADPH + 2 H(+) [RHEA:14109]
